One subsystem of AGORA2 Lachnospiraceae nov ERR2221181, a genome-scale metabolic model of Lachnospiraceae nov ERR2221181, version 2.01: 10 reactions and 14 genes.
Reactions are grouped by the subsystem they have in other AGORA2 strains.

1. 3-deoxy-D-arabino-heptulosonate 7-phosphate synthetase, EC 4.1.2.15
   D-Erythrose 4-phosphate + H2O + Phosphoenolpyruvate → 2-Dehydro-3-deoxy-D-arabino-heptonate 7-phosphate + phosphate  (cytoplasm)
   Genes: ERR2221181.contigs.RAST.CDS.1466 and unknown genes

2. 3-dehydroquinate synthase, EC 4.2.3.4
   2-Dehydro-3-deoxy-D-arabino-heptonate 7-phosphate → 3-Dehydroquinate + phosphate  (cytoplasm)
   Genes: ERR2221181.contigs.RAST.CDS.2616

3. 3-dehydroquinate dehydratase, irreversible, EC 4.2.1.10
   3-Dehydroquinate → 3-Dehydroshikimate + H2O  (cytoplasm)
   Genes: ERR2221181.contigs.RAST.CDS.437

4. shikimate dehydrogenase, EC 1.1.1.25
   3-Dehydroshikimate + H+ + NADPH ⇌ NADP+ + Shikimate  (cytoplasm)
   Genes: ERR2221181.contigs.RAST.CDS.438 or ERR2221181.contigs.RAST.CDS.900 or ERR2221181.contigs.RAST.CDS.1523

5. shikimate kinase, EC 2.7.1.71
   ATP + Shikimate → ADP + H+ + Shikimate 5-phosphate  (cytoplasm)
   Genes: ERR2221181.contigs.RAST.CDS.439 or ERR2221181.contigs.RAST.CDS.2765

6. 3-phosphoshikimate 1-carboxyvinyltransferase, EC 2.5.1.19
   Phosphoenolpyruvate + Shikimate 5-phosphate ⇌ 5-O-(1-Carboxyvinyl)-3-phosphoshikimate + phosphate  (cytoplasm)
   Genes: ERR2221181.contigs.RAST.CDS.632

7. chorismate synthase, EC 4.2.3.5
   5-O-(1-Carboxyvinyl)-3-phosphoshikimate → chorismate + phosphate  (cytoplasm)
   Genes: ERR2221181.contigs.RAST.CDS.2831

8. L-arogenate:2-oxoglutarate aminotransferase, EC 2.6.1.57
   L-Arogenate + Oxaloacetate ⇌ L-aspartate + Prephenate  (cytoplasm)
   Genes: ERR2221181.contigs.RAST.CDS.2854 or ERR2221181.contigs.RAST.CDS.2697

9. prephenate dehydratase, EC 4.2.1.51
   H+ + Prephenate → CO2 + H2O + keto-phenylpyruvate  (cytoplasm)
   Genes: ERR2221181.contigs.RAST.CDS.2518

10. Phenylalanine Transaminase, EC 2.6.1.1, 2.6.1.42, 2.6.1.5, 2.6.1.57, 2.6.1.58, 2.6.1.9
   2-Oxoglutarate + L-phenylalanine ⇌ L-glutamate + keto-phenylpyruvate  (cytoplasm)
   Genes: ERR2221181.contigs.RAST.CDS.2697 or ERR2221181.contigs.RAST.CDS.2854 or (unknown gene and ERR2221181.contigs.RAST.CDS.1593)

Genes: ERR2221181.contigs.RAST.CDS.2831, ERR2221181.contigs.RAST.CDS.1466, ERR2221181.contigs.RAST.CDS.2616, ERR2221181.contigs.RAST.CDS.437, ERR2221181.contigs.RAST.CDS.2854, ERR2221181.contigs.RAST.CDS.2697, ERR2221181.contigs.RAST.CDS.1593, ERR2221181.contigs.RAST.CDS.2518, ERR2221181.contigs.RAST.CDS.632, ERR2221181.contigs.RAST.CDS.438, ERR2221181.contigs.RAST.CDS.900, ERR2221181.contigs.RAST.CDS.1523, ERR2221181.contigs.RAST.CDS.439, ERR2221181.contigs.RAST.CDS.2765

Subsystem: Phenylalanine metabolism